LPS lipid A biosynthesis in Pikeienuella piscinae

Class: Bacterial outer membrane biogenesis. Proteins placed by automatic annotation (unreviewed entries).

Member: UDP-N-acetylglucosamine diphosphorylase (EC 2.7.7.23); glucosamine-1-phosphate N-acetyltransferase (EC 2.3.1.157). Genes: glmU (G5B40_06365, A0A7M3T6Z4)
  N-acetyl-alpha-D-glucosamine 1-phosphate + UTP + H(+) = UDP-N-acetyl-alpha-D-glucosamine + diphosphate [RHEA:13509]
  alpha-D-glucosamine 1-phosphate + acetyl-CoA = N-acetyl-alpha-D-glucosamine 1-phosphate + CoA + H(+) [RHEA:13725]
